A KEGG organism pathway
Organism: Xanthomonas prunicola (Prokaryotes > Bacteria > other Gammaproteobacteria > Xanthomonas)
Genes are placed on KEGG's reference pathway by orthology. The organism may not use every step.

Reaction sequence 1
Step 1: UDP-glucose => UDP-glucuronate. UDP-glucose + H2O + 2 NAD+ <=> UDP-glucuronate + 2 NADH + 2 H+ (R00286, EC 1.1.1.22). Catalysed by UDPglucose 6-dehydrogenase: MUG10_01655.
Step 2: UDP-glucuronate <=> UDP-D-galacturonate (R01385, EC 5.1.3.6). Catalysed by UDP-glucuronate 4-epimerase: MUG10_12435.

Further reactions
* L-Gulonate <=> L-Gulono-1,4-lactone. L-Gulono-1,4-lactone + H2O <=> L-Gulonate (R02933, EC 3.1.1.17). Catalysed by gluconolactonase: MUG10_11060.
* L-Galactose => L-Galactono-1,4-lactone. L-Galactose + NAD+ <=> L-Galactono-1,4-lactone + NADH + H+ (R07675, EC 1.1.1.122). Catalysed by D-threo-aldose 1-dehydrogenase: MUG10_09545, MUG10_11310.
* D-Glucuronolactone <=> D-Glucarate. D-Glucuronolactone + NAD+ + 2 H2O <=> D-Glucarate + NADH + H+ (R02957, EC 1.2.1.3). Catalysed by aldehyde dehydrogenase (NAD+): MUG10_05665.
* D-Glucarate <=> 5-Dehydro-4-deoxy-D-glucarate. D-Glucarate <=> 5-Dehydro-4-deoxy-D-glucarate + H2O (R02752, EC 4.2.1.40). Catalysed by glucarate dehydratase: gudD (MUG10_15085).
* 5-Dehydro-4-deoxy-D-glucarate <=> 2,5-Dioxopentanoate. 5-Dehydro-4-deoxy-D-glucarate <=> 2,5-Dioxopentanoate + H2O + CO2 (R02279, EC 4.2.1.41). Catalysed by 5-dehydro-4-deoxyglucarate dehydratase: kdgD (MUG10_15070).
* 2,5-Dioxopentanoate <=> 2-Oxoglutarate. 2,5-Dioxopentanoate + NADP+ + H2O <=> 2-Oxoglutarate + NADPH + H+ (R00264, EC 1.2.1.26, 1.2.1.3). Catalysed by aldehyde dehydrogenase (NAD+): MUG10_05665; 2,5-dioxopentanoate dehydrogenase: MUG10_15075, MUG10_18925.
* D-Glucarate <=> 2-Dehydro-3-deoxy-D-glucarate. D-Glucarate <=> 2-Dehydro-3-deoxy-D-glucarate + H2O (R08056, EC 4.2.1.40). Catalysed by glucarate dehydratase: gudD.
* L-Arabinono-1,4-lactone <=> L-Arabinonate. L-Arabinono-1,4-lactone + H2O <=> L-Arabinonate (R02526, EC 3.1.1.15). Catalysed by L-arabinonolactonase: MUG10_00160.
* D-Galactarate <=> 5-Dehydro-4-deoxy-D-glucarate. D-Galactarate <=> 5-Dehydro-4-deoxy-D-glucarate + H2O (R05608, EC 4.2.1.42). Catalysed by galactarate dehydratase: garD (MUG10_15095).

This pathway is Ascorbate and aldarate metabolism - Xanthomonas prunicola.
KEGG pathway xpr00053
Class: Metabolism > Carbohydrate metabolism

Modules complete in this genome
* UDP-GlcA/GalA biosynthesis, UDP-Glc => UDP-GlcA => UDP-GalA (M00999)
